Organism: Homo sapiens

Components:
- ECM1 (Extracellular matrix protein 1, UniProt Q16610)
- CABS1 (Calcium-binding and spermatid-specific protein 1, UniProt Q96KC9)

hu.MAP: huMAP3_01971.1
Evidence: machine learning method evidence used in automatic assertion (ECO:0008004)

Complex: Predicted complex CABS1-ECM1
Complex Portal accession: CPX-24244